Cytoskeleton organisation > microtubular network > Kinesin microtubule-based motor protein activities
Lactuca sativa, MapMan bin assignment (PLAZA 5.0)

Identifier: 20.1.3
Parent bin: Cytoskeleton organisation > microtubular network
Child terms with annotated genes: Cytoskeleton organisation > microtubular network > Kinesin microtubule-based motor protein activities > motor protein (Kinesin-12) (7); Cytoskeleton organisation > microtubular network > Kinesin microtubule-based motor protein activities > motor protein (Kinesin-13) (4); Cytoskeleton organisation > microtubular network > Kinesin microtubule-based motor protein activities > motor protein (Kinesin-14) (17); Cytoskeleton organisation > microtubular network > Kinesin microtubule-based motor protein activities > motor protein (Kinesin-U) (3); Cytoskeleton organisation > microtubular network > Kinesin microtubule-based motor protein activities > motor protein (Kinesin-4) (4); Cytoskeleton organisation > microtubular network > Kinesin microtubule-based motor protein activities > motor protein (Kinesin-5) (6); Cytoskeleton organisation > microtubular network > Kinesin microtubule-based motor protein activities > motor protein (Kinesin-6) (1); Cytoskeleton organisation > microtubular network > Kinesin microtubule-based motor protein activities > motor protein (Kinesin-7) (15); Cytoskeleton organisation > microtubular network > Kinesin microtubule-based motor protein activities > motor protein (Kinesin-8) (2); Cytoskeleton organisation > microtubular network > Kinesin microtubule-based motor protein activities > motor protein (Kinesin-10) (3)

Cytoskeleton organisation > microtubular network > Kinesin microtubule-based motor protein activities > motor protein (Kinesin-12) (7):
- Lsat_1_v5_gn_1_69121
- Lsat_1_v5_gn_2_38920
- Lsat_1_v5_gn_5_3501
- Lsat_1_v5_gn_6_117881
- Lsat_1_v5_gn_6_58521
- Lsat_1_v5_gn_6_58700
- Lsat_1_v5_gn_7_87541

Cytoskeleton organisation > microtubular network > Kinesin microtubule-based motor protein activities > motor protein (Kinesin-13) (4):
Lsat_1_v5_gn_5_103100, Lsat_1_v5_gn_5_62360, Lsat_1_v5_gn_5_130420, Lsat_1_v5_gn_4_102181

Cytoskeleton organisation > microtubular network > Kinesin microtubule-based motor protein activities > motor protein (Kinesin-14) (17):
Lsat_1_v5_gn_6_56241, Lsat_1_v5_gn_7_108240, Lsat_1_v5_gn_6_6561, Lsat_1_v5_gn_2_72800, Lsat_1_v5_gn_7_73521, Lsat_1_v5_gn_8_164940, Lsat_1_v5_gn_5_2260, Lsat_1_v5_gn_7_18261, Lsat_1_v5_gn_2_69721, Lsat_1_v5_gn_9_85960, Lsat_1_v5_gn_0_6961, Lsat_1_v5_gn_5_121381, Lsat_1_v5_gn_3_61481, Lsat_1_v5_gn_3_63140, Lsat_1_v5_gn_8_147020, Lsat_1_v5_gn_8_81540, Lsat_1_v5_gn_5_102121

Cytoskeleton organisation > microtubular network > Kinesin microtubule-based motor protein activities > motor protein (Kinesin-U) (3):
Lsat_1_v5_gn_3_5240 Lsat_1_v5_gn_3_133281 Lsat_1_v5_gn_8_20800

Cytoskeleton organisation > microtubular network > Kinesin microtubule-based motor protein activities > motor protein (Kinesin-4) (4):
- Lsat_1_v5_gn_1_22080
- Lsat_1_v5_gn_4_127620
- Lsat_1_v5_gn_4_164521
- Lsat_1_v5_gn_6_104981

Cytoskeleton organisation > microtubular network > Kinesin microtubule-based motor protein activities > motor protein (Kinesin-5) (6):
Lsat_1_v5_gn_1_55921, Lsat_1_v5_gn_8_76521, Lsat_1_v5_gn_1_54721, Lsat_1_v5_gn_5_166981, Lsat_1_v5_gn_8_78220, Lsat_1_v5_gn_9_20980

Cytoskeleton organisation > microtubular network > Kinesin microtubule-based motor protein activities > motor protein (Kinesin-6) (1):
- Lsat_1_v5_gn_2_12640

Cytoskeleton organisation > microtubular network > Kinesin microtubule-based motor protein activities > motor protein (Kinesin-7) (15):
Lsat_1_v5_gn_2_56201, Lsat_1_v5_gn_4_136160, Lsat_1_v5_gn_1_61061, Lsat_1_v5_gn_6_108441, Lsat_1_v5_gn_6_79340, Lsat_1_v5_gn_4_116101, Lsat_1_v5_gn_2_78600, Lsat_1_v5_gn_8_143381, Lsat_1_v5_gn_9_107600, Lsat_1_v5_gn_2_56181, Lsat_1_v5_gn_1_16281, Lsat_1_v5_gn_4_158941, Lsat_1_v5_gn_7_92061, Lsat_1_v5_gn_7_35460, Lsat_1_v5_gn_8_127960

Cytoskeleton organisation > microtubular network > Kinesin microtubule-based motor protein activities > motor protein (Kinesin-8) (2):
Lsat_1_v5_gn_1_15781, Lsat_1_v5_gn_4_158941

Cytoskeleton organisation > microtubular network > Kinesin microtubule-based motor protein activities > motor protein (Kinesin-10) (3):
- Lsat_1_v5_gn_2_132740
- Lsat_1_v5_gn_6_63340
- Lsat_1_v5_gn_9_69940
